Organism: Apilactobacillus kunkeei. Proteins placed by automatic annotation (unreviewed entries).

Member: glycerol-3-phosphate dehydrogenase [NAD(P)(+)] (EC 1.1.1.94); glycerol-3-phosphate dehydrogenase (NAD(+)) (EC 1.1.1.8). Genes: gpsA (RZ71_12120, A0A087ENX6)
  sn-glycerol 3-phosphate + NAD(+) = dihydroxyacetone phosphate + NADH + H(+) [RHEA:11092]
  sn-glycerol 3-phosphate + NADP(+) = dihydroxyacetone phosphate + NADPH + H(+) [RHEA:11096]

Pathway: glycerophospholipid metabolism (membrane lipid metabolism) in Apilactobacillus kunkeei.
